# Multi-process regulation > calcium-dependent signalling > SnRK2-interacting calcium sensor activities

Organism: Magnolia biondii
Source: MapMan bin assignment (PLAZA 5.0)

Multi-process regulation > calcium-dependent signalling > SnRK2-interacting calcium sensor activities > SCS-clade calcium sensor (1):
MBI05_g15352_MAGBIO

Multi-process regulation > calcium-dependent signalling > SnRK2-interacting calcium sensor activities > SCSsister-clade calcium sensor (1):
MBI11_g26138_MAGBIO

Multi-process regulation > calcium-dependent signalling > SnRK2-interacting calcium sensor activities > SRC1-clade calcium sensor (7):
MBI03_g41975_MAGBIO, MBI03_g34699_MAGBIO, MBI13_g29648_MAGBIO, MBI13_g42369_MAGBIO, MBI13_g29647_MAGBIO, MBI03_g29112_MAGBIO, MBI19_g17428_MAGBIO

Multi-process regulation > calcium-dependent signalling > SnRK2-interacting calcium sensor activities > SRC2-clade calcium sensor (11):
- MBI03_g29112_MAGBIO
- MBI03_g34699_MAGBIO
- MBI03_g40586_MAGBIO
- MBI03_g40587_MAGBIO
- MBI03_g41973_MAGBIO
- MBI03_g41975_MAGBIO
- MBI03_g41976_MAGBIO
- MBI13_g29647_MAGBIO
- MBI13_g29648_MAGBIO
- MBI13_g42369_MAGBIO
- MBI19_g17428_MAGBIO

Identifier: 27.7.3
Parent bin: Multi-process regulation > calcium-dependent signalling
Child terms with annotated genes: Multi-process regulation > calcium-dependent signalling > SnRK2-interacting calcium sensor activities > SCS-clade calcium sensor (1); Multi-process regulation > calcium-dependent signalling > SnRK2-interacting calcium sensor activities > SCSsister-clade calcium sensor (1); Multi-process regulation > calcium-dependent signalling > SnRK2-interacting calcium sensor activities > SRC1-clade calcium sensor (7); Multi-process regulation > calcium-dependent signalling > SnRK2-interacting calcium sensor activities > SRC2-clade calcium sensor (11)
